Styrene degradation - Microbacterium plantarum
KEGG pathway mpln00643
Organism: Microbacterium plantarum (Prokaryotes > Bacteria > Actinomycetota > Microbacterium)
Derived from the reference map by orthology, which does not show that the pathway is active here.
Class: Metabolism > Xenobiotics biodegradation and metabolism

Reactions
- Acrylamide => Acrylic acid. Acrylic acid + Ammonia <=> Acrylamide + H2O (R05551, EC 3.5.1.4). Catalysed by amidase: VC184_01565, VC184_13665.
- 3-Vinylcatechol => 2-Hydroxy-6-oxoocta-2,4,7-trienoate. 3-Vinylcatechol + Oxygen <=> 2-Hydroxy-6-oxoocta-2,4,7-trienoate (R05404, EC 1.13.11.2). Catalysed by catechol 2,3-dioxygenase: VC184_00875.
- 2-Phenylacetamide => Phenylacetic acid. 2-Phenylacetamide + H2O <=> Phenylacetic acid + Ammonia (R02540, EC 3.5.1.4). Catalysed by amidase: VC184_01565, VC184_13665.

Compounds on the reference map, across all species
Fumarate; Acetoacetate; (S)-Lactate; Acrylic acid; Homogentisate; 2-Hydroxy-2,4-pentadienoate; Phenylacetaldehyde; Lactoyl-CoA; Propenoyl-CoA; 4-Maleylacetoacetate; 4-Fumarylacetoacetate; Acrylamide; Acrylonitrile; 2-Phenylacetamide; 3-Hydroxyphenylacetate; 2-Hydroxyphenylacetate; Styrene; Styrene-cis-2,3-dihydrodiol; 3-Vinylcatechol; Phenylacetic acid; 2-Hydroxy-6-oxoocta-2,4,7-trienoate; Phenylacetonitrile; (Z)-Phenylacetaldehyde oxime; (S)-2-Phenyloxirane

Related pathways
- Citrate cycle (TCA cycle); Phenylalanine metabolism; Benzoate degradation; Pyruvate metabolism; Propanoate metabolism
